Organism: Chara braunii
Source: MapMan bin assignment (PLAZA 5.0)

Genes assigned to this bin (1):
- CBR_g300

MapMan bin: RNA processing > RNA modification > acetylation > adaptor protein
Identifier: 16.5.9.2
Parent bin: RNA processing > RNA modification > acetylation
